CDP-diacylglycerol biosynthesis in Thiobaca trueperi

Class: Phospholipid metabolism. Proteins placed by automatic annotation (unreviewed entries).

Sub-pathway: CDP-diacylglycerol from sn-glycerol 3-phosphate
Step 2 of 3: 1-acylglycerol-3-phosphate O-acyltransferase (EC 2.3.1.51). Genes: EDC35_104377 (A0A4R3MXZ7)
  a 1-acyl-sn-glycero-3-phosphate + an acyl-CoA = a 1,2-diacyl-sn-glycero-3-phosphate + CoA [RHEA:19709]
Step 3 of 3: phosphatidate cytidylyltransferase (EC 2.7.7.41). Genes: EDC35_103417 (A0A4R3N010)
  a 1,2-diacyl-sn-glycero-3-phosphate + CTP + H(+) = a CDP-1,2-diacyl-sn-glycerol + diphosphate [RHEA:16229]
